MapMan bin: Protein modification > phosphorylation > CMGC protein kinase superfamily > CDK protein kinase families > protein kinase (CDKB)
Species: Panicum hallii
Database: MapMan bin assignment (PLAZA 5.0)
Identifier: 18.4.3.1.2
Parent bin: Protein modification > phosphorylation > CMGC protein kinase superfamily > CDK protein kinase families

Genes assigned to this bin (3):
- Pahal.8G011400
- Pahal.3G010600
- Pahal.6G263000
